(S)-allantoin degradation in Cyprinodon variegatus

Class: Nitrogen metabolism. Proteins placed by automatic annotation (unreviewed entries).

Sub-pathway: allantoate from (S)-allantoin
Step 1 of 1: allantoinase (EC 3.5.2.5). Genes: ENSCVAG00000017581.1 (A0A3Q2G0D7)
  (S)-allantoin + H2O = allantoate + H(+) [RHEA:17029]
